# Protein biosynthesis > ribosome biogenesis > ribosome assembly

Organism: Physcomitrium patens
Source: MapMan bin assignment (MapMan store resource 542)

Protein biosynthesis > ribosome biogenesis > ribosome assembly > ribosomal protein arginine N-methyltransferase (PRMT3) (1):
pp3c22_9680v3.1

Identifier: 17.1.4
Parent bin: Protein biosynthesis > ribosome biogenesis
Child terms with annotated genes: Protein biosynthesis > ribosome biogenesis > ribosome assembly > ribosomal protein arginine N-methyltransferase (PRMT3) (1)
